One subsystem of KBase model GCF_000023965.1, a genome-scale metabolic model of Halomicrobium mukohataei DSM 12286: 9 reactions and 10 genes.
The model file names no subsystems; reactions are grouped by the subsystem or pathway that their identifiers have in BiGG, VMH, KEGG or MetaCyc, so a group may be only a fragment of its pathway.

1. Nicotinamide amidohydrolase, EC 3.5.1.19, 3.5.1.4
   H2O + Nicotinamide => NH3 + Niacin  (cytosol)
   Genes: HMUK_RS00915
   KEGG R01268

2. Nicotinate D-ribonucleotide:diphosphate phosphoribosyltransferase, EC 2.4.2.11
   PPi + Nicotinate ribonucleotide <=> PRPP + Niacin  (cytosol)
   Genes: HMUK_RS01200
   KEGG R01724

3. Nicotinate-nucleotide:pyrophosphate phosphoribosyltransferase (carboxylating), EC 2.4.2.19
   H+ + PRPP + Quinolinate => CO2 + PPi + Nicotinate ribonucleotide  (cytosol)
   Genes: nadC
   KEGG R03348

4. ATP:nicotinamide-nucleotide adenylyltransferase, EC 2.7.7.1, 2.7.7.18
   ATP + Nicotinate ribonucleotide => PPi + Deamido-NAD  (cytosol)
   KEGG R03005

5. deamido-NAD+:ammonia ligase (AMP-forming), EC 6.3.1.5, 6.3.5.1
   ATP + NH3 + Deamido-NAD => NAD + PPi + AMP + 2 H+  (cytosol)
   Genes: nadE and HMUK_RS05540
   KEGG R00189

6. ATP:nicotinamide-nucleotide adenylyltransferase, EC 2.7.7.1, 2.7.7.18
   ATP + Nicotinamide ribonucleotide <=> NAD + PPi  (cytosol)
   Genes: HMUK_RS15490
   KEGG R00137

7. ATP:NAD+ 2'-phosphotransferase, EC 2.7.1.23
   ATP + NAD <=> NADP + ADP + H+  (cytosol)
   Genes: HMUK_RS07935 and HMUK_RS14980
   KEGG R00104

8. L-aspartate:oxygen oxidoreductase, EC 1.4.3.16
   O2 + L-Aspartate => H2O2 + H+ + Iminoaspartate  (cytosol)
   Genes: HMUK_RS07125
   KEGG R00481

9. glycerone phosphate:iminosuccinate alkyltransferase (cyclizing), EC 2.5.1.72
   Glycerone-phosphate + Iminoaspartate => 2 H2O + Phosphate + Quinolinate  (cytosol)
   Genes: nadA
   KEGG R04292

Subsystem: Nicotinate and nicotinamide metabolism